Organism: Aspergillus fijiensis CBS 313.89. Proteins placed by automatic annotation (unreviewed entries).

Sub-pathway: L-glutamate 5-semialdehyde from L-glutamate
Step 2 of 2: glutamate-5-semialdehyde dehydrogenase (EC 1.2.1.41). Genes: BO72DRAFT_439319 (A0A8G1VUX2)
  L-glutamate 5-semialdehyde + phosphate + NADP(+) = L-glutamyl 5-phosphate + NADPH + H(+) [RHEA:19541]

Sub-pathway: L-glutamate 5-semialdehyde from L-ornithine
Step 1 of 1: ornithine aminotransferase (EC 2.6.1.13). Genes: BO72DRAFT_491023 (A0A8G1W4D2)
  a 2-oxocarboxylate + L-ornithine = L-glutamate 5-semialdehyde + an L-alpha-amino acid [RHEA:13877]

Sub-pathway: L-proline from L-glutamate 5-semialdehyde
Step 1 of 1: pyrroline-5-carboxylate reductase (EC 1.5.1.2). Genes: BO72DRAFT_453408 (A0A8G1VT52)
  L-proline + NADP(+) = (S)-1-pyrroline-5-carboxylate + NADPH + 2 H(+) [RHEA:14109]

Pathway: L-proline biosynthesis (amino-acid biosynthesis) in Aspergillus fijiensis CBS 313.89.
